# Basal transcription factors - Solea senegalensis (Senegalese sole)
KEGG pathway ssen03022
Organism: Solea senegalensis (Senegalese sole) (Eukaryotes > Animals > Fishes > other Teleostei)
Genes are placed on KEGG's reference pathway by orthology. The organism may not use every step.
Class: Genetic Information Processing > Transcription

Genes:
  cdk7 (122769252): cyclin-dependent kinase 7 [K02202; EC 2.7.11.22, 2.7.11.23]
  gtf2a1 (122784411): transcription initiation factor TFIIA large subunit [K03122]
  gtf2a2 (122771969): transcription initiation factor TFIIA small subunit [K03123]
  gtf2b (122777198): transcription initiation factor TFIIB [K03124]
  122768442: transcription initiation factor TFIID subunit 1-like isoform X1 [K03125; EC 2.3.1.48, 2.7.11.1]
  122779455: transcription initiation factor TFIID subunit 1-like isoform X1 [K03125; EC 2.3.1.48, 2.7.11.1]
  taf12 (122774374): transcription initiation factor TFIID subunit 12 [K03126]
  taf13 (122777325): transcription initiation factor TFIID subunit 13 [K03127]
  taf2 (122774225): transcription initiation factor TFIID subunit 2 [K03128]
  122772307: transcription initiation factor TFIID subunit 4-like isoform X1 [K03129]
  taf5l (122771233): transcription initiation factor TFIID subunit 5 [K03130]
  taf5 (122771617): transcription initiation factor TFIID subunit 5 [K03130]
  taf6l (122765731): transcription initiation factor TFIID subunit 6 [K03131]
  taf6 (122776620): transcription initiation factor TFIID subunit 6 [K03131]
  122779983: transcription initiation factor TFIID subunit 6 [K03131]
  taf7 (122778898): transcription initiation factor TFIID subunit 7 [K03132]
  taf10 (122776665): transcription initiation factor TFIID subunit 10 [K03134]
  taf11 (122776950): transcription initiation factor TFIID subunit 11 [K03135]
  gtf2e1 (122765426): transcription initiation factor TFIIE subunit alpha [K03136]
  gtf2e2 (122770867): transcription initiation factor TFIIE subunit beta [K03137]
  gtf2f1 (122784660): transcription initiation factor TFIIF subunit alpha [K03138]
  gtf2f2a (122772798): transcription initiation factor TFIIF subunit beta [K03139; EC 5.6.2.-]
  122784180: transcription initiation factor TFIIF subunit beta [K03139; EC 5.6.2.-]
  gtf2h1 (122775817): transcription initiation factor TFIIH subunit 1 [K03141]
  gtf2h2 (122770201): transcription initiation factor TFIIH subunit 2 [K03142]
  gtf2h3 (122769386): transcription initiation factor TFIIH subunit 3 [K03143]
  gtf2h4 (122786043): transcription initiation factor TFIIH subunit 4 [K03144]
  ccnh (122770077): cyclin H [K06634]
  mnat1 (122782494): CDK-activating kinase assembly factor MAT1 [K10842]
  ercc3 (122772727): DNA excision repair protein ERCC-3 [K10843; EC 5.6.2.4]
  ercc2 (122773351): DNA excision repair protein ERCC-2 [K10844; EC 5.6.2.3]
  gtf2h5 (122784184): TFIIH basal transcription factor complex TTD-A subunit [K10845]
  taf9 (122779851): transcription initiation factor TFIID subunit 9 [K14535]
  taf3 (122776153): transcription initiation factor TFIID subunit 3 [K14650]
